Exchange and demand reactions in Castellaniella defragrans 65Phen
Subsystem of EMBL GEMs Castellaniella defragrans 65Phen, a genome-scale metabolic model of Castellaniella defragrans 65Phen. It holds 167 reactions.

Boundary reactions, extracellular space, both ways: D-Glucose; H2O; 2-Dehydro-D-gluconate; H+; 2-Phosphoglycolate; 3,4-Dihydroxybenzoate; 3,4-Dihydroxy-trans-cinnamate; L-Leucine; 3-Hydroxypropanoate; 3-Methylbutanoic acid; 4-Hydroxybenzaldehyde; 4-Hydroxybenzoate; L-Alanine; Chloride; 5-Dehydro-D-gluconate; 4-Aminobutanoate; Acetaldehyde; Acetate; Phosphate; O-Acetyl-L-serine; Ammonium; Adenine; 2-Oxoglutarate; L-Malate; D-Alanyl-D-alanine; L-Asparagine; D-Alanine; L-Glutamine; Glycine; L-Serine; L-Threonine; L-Arginine; Maltose; D Arabinose; Fe3+; L-Lysine; Ornithine; L-Aspartate; L-Phenylalanine; Arsenite; Arsenate; Potassium; L-Proline; Beta-Alanine; Methanol; Butanesulfonate; Butyrate (n-C4:0); Benzoate; Calcium; 1,5-Diaminopentane; Citrate; L-Citrulline; Magnesium; Mn2+; Co2+; Zinc; Succinate; Formate; Cold adapted KDO(2)-lipid (A); Oxalate; CO2; Cytosine; Cu2+; Cu+; O2; L-Glutamate; Diacetyl; Decanoate (n-C10:0); Dodecanoate (n-C12:0); D-Serine; D-Galacturonate; Hexadecanoate (n-C16:0); Hexadecenoate (n-C16:1); Octadecanoate (n-C18:0); Octadecenoate (n-C18:1); Tetradecanoate (n-C14:0); Ethanol; H2; Fe2+; Enterochelin; Ferulate; Formamide; Folate; D-Fructose; Fumarate; Sn-Glycero-3-phosphocholine; Sn-Glycero-3-phospho-1-inositol; Glycerophosphoserine; L-Galactonate; D Galactarate; D-Galactarate; D-Gluconate; D-Glucarate; D-Glucuronate; Glycerol 3-phosphate; Glycine betaine; Glycerol 2-phosphate; Glycerol; 4-Amino-4-deoxy-L-arabinose modified core oligosaccharide lipid A (G. metallireducens, variant 1); Guanine; Carbonic acid; Hydrogen sulfide; Hexanesulfonate; L-Histidine; 4-Hydroxyphenylacetate; Hypoxanthine; Taurine; Isocitrate; Indole 3 acetaldehyde; L-Isoleucine; Indole; Myo-Inositol; KDO(2)-lipid IV(A); L-Cysteate; KDO(2)-lipid (A); L-Lactate; D-Malate; Maltoheptaose; D-Mannose 1-phosphate; Melibiose; L-Methionine; Molybdate; Methanesulfonate; Nitrous oxide; Nicotinate; Nitrite; Nitrate; Nitric oxide; Oxaloacetate; Undecaprenyl diphosphate galactose-rhamnose-mannose-abequose-acetyl; Octanoate (n-C8:0); Orotate; Phenylacetaldehyde; Phenylacetic acid; Phthiocerol dimycocerosate A (Mtb); Propionate (n-C3:0); L-Prolinylglycine; Putrescine; P-methyltoluene; Pyruvate; Sulfate; Urate; L-Tryptophan; L-Tyrosine; L-Valine; Ribitol; Spermidine; Salmochelin-S4; Shikimate; Sulfite.

Boundary reactions, extracellular space, both ways: Sulfur; Toluene; Trehalose; Thiosulfate; Tetradecenoate (n-C14:1); Uracil; Xanthine; Xanthosine; L-Xylulose.

Boundary reactions, cytosol, leaves the system: 2-Octaprenyl-6-hydroxyphenol; P-Cresol; 4-Hydroxy-benzyl alcohol; 5'-deoxyribose; Bis-molybdopterin guanine dinucleotide; Heme O; Lipoate (protein bound); Siroheme.